L-rhamnose degradation in Rubripirellula obstinata

Class: Carbohydrate degradation. Proteins placed by automatic annotation (unreviewed entries).

Sub-pathway: glycerone phosphate from L-rhamnose
Step 1 of 3: L-rhamnose isomerase (EC 5.3.1.14). Genes: rhaA (LF1_13090, A0A5B1CDX5)
  L-rhamnopyranose = L-rhamnulose [RHEA:23160]
